NAD(+) biosynthesis in Millerozyma farinosa CBS 7064

Class: Cofactor biosynthesis. Proteins placed by automatic annotation (unreviewed entries).

Sub-pathway: NAD(+) from nicotinamide D-ribonucleotide
Step 1 of 1: nicotinamide-nucleotide adenylyltransferase (EC 2.7.7.1). Genes: Piso0_005682 (GNLVRS01_PISO0M20032g, G8Y2M6)
  beta-nicotinamide D-ribonucleotide + ATP + H(+) = diphosphate + NAD(+) [RHEA:21360]

Sub-pathway: nicotinate D-ribonucleotide from nicotinate
Step 1 of 1: nicotinate phosphoribosyltransferase (EC 6.3.4.21). Genes: Piso0_002738 (GNLVRS01_PISO0J18489g, G8YDD7), Piso0_002738 (GNLVRS01_PISO0I16728g, G8YFU6)
  5-phospho-alpha-D-ribose 1-diphosphate + nicotinate + ATP + H2O = nicotinate beta-D-ribonucleotide + ADP + phosphate + diphosphate [RHEA:36163]

Sub-pathway: quinolinate from L-kynurenine
Step 1 of 3: kynurenine 3-monooxygenase (EC 1.14.13.9). Genes: Piso0_004484 (GNLVRS01_PISO0K17896g, G8Y8X4)
  L-kynurenine + NADPH + O2 + H(+) = 3-hydroxy-L-kynurenine + NADP(+) + H2O [RHEA:20545]
Step 2 of 3: kynureninase (EC 3.7.1.3). Genes: Piso0_001693 (GNLVRS01_PISO0F11995g, G8YLG9), Piso0_001693 (GNLVRS01_PISO0E10630g, G8YNU8)
  3-hydroxy-L-kynurenine + H2O = 3-hydroxyanthranilate + L-alanine + H(+) [RHEA:25143]
  L-kynurenine + H2O = anthranilate + L-alanine + H(+) [RHEA:16813]
Step 3 of 3: 3-hydroxyanthranilate 3,4-dioxygenase (EC 1.13.11.6). Genes: Piso0_002699 (GNLVRS01_PISO0J17675g, G8YDA3), Piso0_002699 (GNLVRS01_PISO0I15870g, G8YFQ9)
  3-hydroxyanthranilate + O2 = (2Z,4Z)-2-amino-3-carboxymuconate 6-semialdehyde [RHEA:17953]

Sub-pathway: nicotinate D-ribonucleotide from quinolinate
Step 1 of 1: nicotinate-nucleotide diphosphorylase (carboxylating) (EC 2.4.2.19). Genes: Piso0_005078 (GNLVRS01_PISO0N07383g, G8Y178), Piso0_005078 (GNLVRS01_PISO0M07250g, G8Y463)
  nicotinate beta-D-ribonucleotide + CO2 + diphosphate = quinolinate + 5-phospho-alpha-D-ribose 1-diphosphate + 2 H(+) [RHEA:12733]

Sub-pathway: deamido-NAD(+) from nicotinate D-ribonucleotide
Step 1 of 1: nicotinate-nucleotide adenylyltransferase (EC 2.7.7.18); nicotinamide-nucleotide adenylyltransferase (EC 2.7.7.1). Genes: Piso0_003445 (GNLVRS01_PISO0G12480g, G8YI44)
  nicotinate beta-D-ribonucleotide + ATP + H(+) = deamido-NAD(+) + diphosphate [RHEA:22860]
  beta-nicotinamide D-ribonucleotide + ATP + H(+) = diphosphate + NAD(+) [RHEA:21360]

Sub-pathway: NAD(+) from deamido-NAD(+) (L-Gln route)
Step 1 of 1: NAD(+) synthase (glutamine-hydrolyzing) (EC 6.3.5.1). Genes: Piso0_001910 (GNLVRS01_PISO0J00559g, G8YB66), Piso0_001910 (GNLVRS01_PISO0F00577g, G8YM09)
  deamido-NAD(+) + L-glutamine + ATP + H2O = L-glutamate + AMP + diphosphate + NAD(+) + H(+) [RHEA:24384]
